Metabolic network rhea_BOVIN of Bos taurus (Bovine): one group of reactions.

- superoxide dismutase: 2 superoxide + 2 H(+) <=> H2O2 + O2 [generic compartment 1]. Genes: SOD1 or SOD2

Group: Oxidoreductases: acting on superoxide as acceptor (EC 1.15)
